Glycosaminoglycan biosynthesis - heparan sulfate / heparin - Propithecus coquereli (Coquerel's sifaka)
KEGG pathway pcoq00534
Organism: Propithecus coquereli (Coquerel's sifaka) (Eukaryotes > Animals > Mammals > Primates)
Derived from the reference map by orthology, which does not show that the pathway is active here.
Class: Metabolism > Glycan biosynthesis and metabolism

Heparan sulfate (HS) and heparin (Hep) are glycosaminoglycans with repeating disaccharide units that consist of alternating residues of alpha-D-glucosamine (GlcN) and uronic acid, the latter being either beta-D-glucuronic acid (GlcA) or alpha-L-iduronic acid (IdoA). In these sugar residues, sulfation modification may be performed at various positions. Structural studies show that Hep possesses a higher degree of sulfation than HS. The biosynthesis of HS/Hep occurs with the addition of the first GlcNAc residue by EXTL3 glycosyltransferase after completion of tetrasaccharide linkage region attached to serine residue of a core protein. The chain polymeraization is then catalyzed by EXT1 and EXT2 transferases. As the chain polymerizes, HS/Hep undergoes a series of modification reactions including N-deacetylation, N-sulfation, epimerization, and subsequently O-sulfation. As final products of biosynthesis, HS is present in the form of hepran sulfate proteoglycan (HSPG) whereas Hep exists as a sugar chain without a core protein. The proteoglycan families with HS, as well as CS (chondroitin sulfate), DS (dermatan sulfate), and KS (keratan sulfate), are composed of two main types depending on the subcellular locations: cell membrane and extracellular matrix. HS/Hep has been shown to bind to a variety of molecules, such as growth factors, chemokines, morphogens, and extracellular matrix components.

## Glycosaminoglycan biosynthesis, linkage tetrasaccharide (module M00057, complete in this genome)
(1) [Protein]-L-serine => (Xyl)1 (Ser)1. UDP-D-xylose + [Protein]-L-serine <=> UDP + G00154 (R05925, EC 2.4.2.26). Catalysed by protein xylosyltransferase: XYLT1 (105812992), XYLT2 (105824761).
(2) (Xyl)1 (Ser)1 => (Gal)1 (Xyl)1 (Ser)1. UDP-D-galactose + G00154 <=> UDP + G00155 (R05926, EC 2.4.1.133). Catalysed by xylosylprotein 4-beta-galactosyltransferase: B4GALT7 (105818608).
(3) (Gal)1 (Xyl)1 (Ser)1 => (Gal)2 (Xyl)1 (Ser)1. UDP-D-galactose + G00155 <=> UDP + G00156 (R05927, EC 2.4.1.134). Catalysed by galactosylxylosylprotein 3-beta-galactosyltransferase: B3GALT6 (105820907).
(4) (Gal)2 (Xyl)1 (Ser)1 => (Gal)2 (GlcA)1 (Xyl)1 (Ser)1. UDP-D-glucuronate + G00156 <=> UDP + G00157 (R05928, EC 2.4.1.135). Catalysed by galactosylgalactosylxylosylprotein 3-beta-glucuronosyltransferase 3: B3GAT3 (105827019).

## Glycosaminoglycan biosynthesis, heparan sulfate backbone (module M00059, complete in this genome)
(1) (Gal)2 (GlcA)1 (Xyl)1 (Ser)1 => (Gal)2 (GlcA)1 (GlcNAc)1 (Xyl)1 (Ser)1. UDP-N-acetyl-D-glucosamine + G00157 <=> UDP + G00162 (R05930, EC 2.4.1.223). Catalysed by alpha-1,4-N-acetylglucosaminyltransferase EXTL2: EXTL2 (105818802); alpha-1,4-N-acetylglucosaminyltransferase EXTL3: EXTL3 (105818825).
(2) (Gal)2 (GlcA)1 (GlcNAc)1 (Xyl)1 (Ser)1 => (Gal)2 (GlcA)2 (GlcNAc)1 (Xyl)1 (Ser)1. UDP-D-glucuronate + G00162 <=> UDP + G00163 (R05935, EC 2.4.1.225). Catalysed by glucuronyl/N-acetylglucosaminyl transferase EXT1: EXT1 (105812176); glucuronyl/N-acetylglucosaminyl transferase EXT2: EXT2 (105819145).
(3) (Gal)2 (GlcA)2 (GlcNAc)1 (Xyl)1 (Ser)1 => (Gal)2 (GlcA)2 (GlcNAc)2 (Xyl)1 (Ser)1. UDP-N-acetyl-D-glucosamine + G00163 <=> UDP + G00164 (R05936, EC 2.4.1.224). Catalysed by alpha-1,4-N-acetylglucosaminyltransferase EXTL1: EXTL1 (105811644); alpha-1,4-N-acetylglucosaminyltransferase EXTL3: EXTL3.

## Further reactions
* G00164 + UDP-D-glucuronate <=> G00165 + UDP (R10138, EC 2.4.1.225). Catalysed by glucuronyl/N-acetylglucosaminyl transferase EXT1: EXT1; glucuronyl/N-acetylglucosaminyl transferase EXT2: EXT2.
* G00165 + UDP-N-acetyl-D-glucosamine <=> G13062 + UDP (R10139, EC 2.4.1.224). Catalysed by glucuronyl/N-acetylglucosaminyl transferase EXT1: EXT1; glucuronyl/N-acetylglucosaminyl transferase EXT2: EXT2.

## Other genes on the map
* HS3ST1 (105819533): heparan sulfate glucosamine 3-O-sulfotransferase 1 [K01024; EC 2.8.2.23]
* GLCE (105826834): D-glucuronyl C5-epimerase [K01793; EC 5.1.3.17]
* HS2ST1 (105823885): heparan sulfate 2-O-sulfotransferase HS2ST1 [K02513; EC 2.8.2.-]
* HS6ST1 (105814847): heparan sulfate 6-O-sulfotransferase HS6ST1 [K02514; EC 2.8.2.-]
* NDST1 (105821584): bifunctional heparan sulfate N-deacetylase/N-sulfotransferase 1 [K02576; EC 3.5.1.-, 2.8.2.8]
* NDST2 (105825472): bifunctional heparan sulfate N-deacetylase/N-sulfotransferase 2 isoform X1 [K02577; EC 3.5.1.-, 2.8.2.8]
* NDST3 (105811231): bifunctional heparan sulfate N-deacetylase/N-sulfotransferase 3 [K02578; EC 3.5.1.-, 2.8.2.8]
* NDST4 (105818925): bifunctional heparan sulfate N-deacetylase/N-sulfotransferase 4 [K02579; EC 3.5.1.-, 2.8.2.8]
* HS3ST2 (105810908): heparan sulfate glucosamine 3-O-sulfotransferase 2 [K07808; EC 2.8.2.29]
* HS3ST3A1 (105816089): heparan sulfate glucosamine 3-O-sulfotransferase 3A1 [K07809; EC 2.8.2.30]
* HS3ST3B1 (105816121): heparan sulfate glucosamine 3-O-sulfotransferase 3B1 [K07809; EC 2.8.2.30]
* HS6ST2 (105817564): heparan sulfate 6-O-sulfotransferase HS6ST2 [K08102; EC 2.8.2.-]
* HS6ST3 (105812786): heparan sulfate 6-O-sulfotransferase HS6ST3 [K08103; EC 2.8.2.-]
* HS3ST5 (105811007): heparan sulfate glucosamine 3-O-sulfotransferase 5 [K08104; EC 2.8.2.23]

## Modules complete in this genome
* Glycosaminoglycan biosynthesis, linkage tetrasaccharide (M00057)
* Glycosaminoglycan biosynthesis, heparan sulfate backbone (M00059)
